One subsystem of Photobacterium_phosphoreum_MAG_03_testmultiplegenomes (TheMEMOLab/SalmonMicrobialGenomeAtlas_SMGA), a genome-scale metabolic model of Photobacterium phosphoreum: 12 reactions and 19 genes.

1. N-Acetylneuraminate lyase, EC 4.1.3.3
   N-acetylneuraminate => N-acetyl-D-mannosamine + Pyruvate  (cytosol)
   Genes: Photobacterium_phosphoreum_MAG_03__testmultiplegenomes.RAST.CDS.1086

2. N-Acetyl-D-Mannosamine Kinase, EC 2.7.1.60
   N-acetyl-D-mannosamine + ATP => N-acetyl-D-mannosamine 6-phosphate(2-) + ADP + proton  (cytosol)
   Genes: Photobacterium_phosphoreum_MAG_03__testmultiplegenomes.RAST.CDS.1083

3. N-acetylmannosamine 6-phosphate epimerase, EC 5.1.3.9
   N-acetyl-D-mannosamine 6-phosphate(2-) <=> N-acetyl-D-glucosamine 6-phosphate(2-)  (cytosol)
   Genes: Photobacterium_phosphoreum_MAG_03__testmultiplegenomes.RAST.CDS.1084

4. N-Acetylglucosamine-6-Phosphate Deacetylase, EC 3.5.1.25
   N-acetyl-D-glucosamine 6-phosphate(2-) + Water => Acetate + D-Glucosamine 6-phosphate  (cytosol)
   Genes: Photobacterium_phosphoreum_MAG_03__testmultiplegenomes.RAST.CDS.1410 or Photobacterium_phosphoreum_MAG_03__testmultiplegenomes.RAST.CDS.1093

5. Glucosamine-6-Phosphate Deaminase, EC 3.5.99.6
   D-Glucosamine 6-phosphate + Water => D-Fructose 6-phosphate + Ammonium  (cytosol)
   Genes: Photobacterium_phosphoreum_MAG_03__testmultiplegenomes.RAST.CDS.3397

6. Glutamine-Fructose-6-Phosphate Transaminase, EC 2.6.1.16
   D-Fructose 6-phosphate + L-glutamine => D-Glucosamine 6-phosphate + L-glutamate  (cytosol)
   Genes: Photobacterium_phosphoreum_MAG_03__testmultiplegenomes.RAST.CDS.211 or Photobacterium_phosphoreum_MAG_03__testmultiplegenomes.RAST.CDS.1907

7. N-acetylgalactosamine-6-phosphate amidohydrolase
   N-Acetyl-D-galactosamine 6-phosphate + Water => Acetate + D-galactosamine-6-phosphate  (cytosol)
   Genes: Photobacterium_phosphoreum_MAG_03__testmultiplegenomes.RAST.CDS.1410 or Photobacterium_phosphoreum_MAG_03__testmultiplegenomes.RAST.CDS.1093

8. Hexosaminidase, EC 3.2.1.52
   N,N-diacetylchitobiose + Water <=> 2 N-acetyl-D-glucosamine  (cytosol)
   Genes: Photobacterium_phosphoreum_MAG_03__testmultiplegenomes.RAST.CDS.1368 or (Photobacterium_phosphoreum_MAG_03__testmultiplegenomes.RAST.CDS.3399 or Photobacterium_phosphoreum_MAG_03__testmultiplegenomes.RAST.CDS.4554 or Photobacterium_phosphoreum_MAG_03__testmultiplegenomes.RAST.CDS.1416)

9. N-Acetylglucosamine Kinase, EC 2.7.1.59
   N-acetyl-D-glucosamine + ATP => N-acetyl-D-glucosamine 6-phosphate(2-) + ADP + proton  (cytosol)
   Genes: Photobacterium_phosphoreum_MAG_03__testmultiplegenomes.RAST.CDS.2698

10. UDP-N-Acetylglucosamine Diphosphorylase, EC 2.7.7.23
   N-Acetyl-D-glucosamine 1-phosphate + proton + UTP => Diphosphate + UDP-N-acetyl-alpha-D-glucosamine(2-)  (cytosol)
   Genes: Photobacterium_phosphoreum_MAG_03__testmultiplegenomes.RAST.CDS.1905 and Photobacterium_phosphoreum_MAG_03__testmultiplegenomes.RAST.CDS.1905

11. UDP-N-acetylglucosamine acyltransferase, EC 2.3.1.129
   (R)-3-Hydroxytetradecanoyl-[acyl-carrier protein] + UDP-N-acetyl-alpha-D-glucosamine(2-) <=> acyl carrier protein + UDP-3-O-(3-hydroxytetradecanoyl)-N-acetylglucosamine  (cytosol)
   Genes: Photobacterium_phosphoreum_MAG_03__testmultiplegenomes.RAST.CDS.1194 or (Photobacterium_phosphoreum_MAG_03__testmultiplegenomes.RAST.CDS.4746 or Photobacterium_phosphoreum_MAG_03__testmultiplegenomes.RAST.CDS.2075 or Photobacterium_phosphoreum_MAG_03__testmultiplegenomes.RAST.CDS.4745)

12. UDP-N-acetylglucosamine 1-carboxyvinyltransferase (EC 2.5.1.7)
   Phosphoenolpyruvate + UDP-N-acetyl-alpha-D-glucosamine(2-) <=> hydrogenphosphate + UDP-N-acetyl-3-O-(1-carboxyvinyl)-D-glucosamine  (cytosol)
   Genes: Photobacterium_phosphoreum_MAG_03__testmultiplegenomes.RAST.CDS.2983

Subsystem: Aminosugar metabolism